One subsystem of Path2Models BMID000000141261, a genome-scale metabolic model of Drosophila grimshawi: 9 reactions and 10 genes.
The model assigns no subsystems; reactions are grouped by the KEGG pathway of their KEGG reaction, so a group may be only a fragment of its pathway. Arrows are two-way because the pipeline did not curate directions.

1. Hydrogen selenide:NADP+ oxidoreductase, EC 1.8.1.2, 1.8.1.9
   2 H(+) + 3 H2O + 3 NADP(+) + hydrogen selenide ⇌ 5 H(+) + selenous acid + 3 NADPH  (intracellular)
   Genes: Trxr1 or Trxr2

2. ATP:selenide, water phosphotransferase, EC 2.7.9.3
   H2O + ATP + hydrogen selenide ⇌ H(+) + selenophosphate + AMP + phosphate  (intracellular)
   Genes: Sps1

3. selenophosphate:O-phospho-L-seryl-tRNA(Sec) selenium transferase, EC 2.9.1.2
   selenophosphate + H2O + O-Phosphoseryl-tRNA(Sec) ⇌ 2 phosphate + L-selenocysteinyl-tRNA(Sec)  (intracellular)
   Genes: LOC6567447

4. L-methionine:methylselenopyruvate aminotransferase, EC 2.6.1.-
   Se-methyl-L-selenocysteine zwitterion + 4-methylthio-2-oxobutanoate ⇌ Methylselenopyruvate + L-methionine zwitterion  (intracellular)
   Genes: Kyat

5. L-seryl-tRNA(Sec) kinase, EC 2.7.1.164
   ATP + L-seryl-tRNA(Sec) ⇌ O-Phosphoseryl-tRNA(Sec) + ADP  (intracellular)
   Genes: Pstk

6. Selenomethionine methanethiol-lyase (deaminating), EC 4.4.1.1, 4.4.1.11
   NH4(+) + 2-oxobutanoate + methylselenol ⇌ L-selenomethionine + H2O  (intracellular)
   Genes: LOC6567091

7. Selenomethionine:tRNAMet ligase (AMP-forming), EC 6.1.1.10
   diphosphate(3-) + AMP + Sem-tRNA(Met) ⇌ L-selenomethionine + ATP + tRNA(Met)  (intracellular)
   Genes: MetRS-m or MetRS

8. ATP:selenate adenylyltransferase, EC 2.7.7.4
   2 H(+) + selenic acid + ATP ⇌ 2 H(+) + diphosphate(3-) + adenosine 5'-phosphoselenate  (intracellular)
   Genes: Papss

9. methaneselenol:NADP+ oxidoreductase, EC 1.8.1.9
   2 H2O + 2 NADP(+) + methylselenol ⇌ 2 H(+) + Methylselenic acid + 2 NADPH  (intracellular)
   Genes: Trxr1 or Trxr2

Subsystem: Selenocompound metabolism